Urate degradation in Fusarium culmorum

Class: Purine metabolism. Proteins placed by automatic annotation (unreviewed entries).

Sub-pathway: (S)-allantoin from urate
Step 1 of 3: factor independent urate hydroxylase (EC 1.7.3.3). Genes: FCULG_00006672 (A0A2T4GY37)
  urate + O2 + H2O = 5-hydroxyisourate + H2O2 [RHEA:21368]
